Fatty acids biosynthesis in Mycobacterium avium sub paratuberculosis K-10

Genome GCF_000007865.1 (Actinomycetota); 13 of 15 orthologous groups present.

- AccA, Acetyl-CoA carboxylase alpha subunit (COG0825; EC 6.4.1.2): MAP_RS04280 (WP_003877357.1, 490 aa)
  hydrogencarbonate + acetyl-CoA + ATP = malonyl-CoA + ADP + phosphate + H(+)
- AccC, Biotin carboxylase (COG0439; EC 6.3.4.14): MAP_RS08650 (WP_003876687.1, 491 aa)
  N(6)-biotinyl-L-lysyl-[protein] + hydrogencarbonate + ATP = N(6)-carboxybiotinyl-L-lysyl-[protein] + ADP + phosphate + H(+)
- AccD, Acetyl-CoA carboxylase beta subunit (COG0777; EC 6.4.1.2): MAP_RS04280 (WP_003877357.1, 490 aa)
  hydrogencarbonate + acetyl-CoA + ATP = malonyl-CoA + ADP + phosphate + H(+)
- FabD, Malonyl CoA-acyl carrier protein transacylase (COG0331; EC 2.3.1.39): MAP_RS10145 (WP_003878192.1, 302 aa), MAP_RS11895 (WP_010949565.1, 3092 aa)
  holo-[ACP] + malonyl-CoA = malonyl-[ACP] + CoA
- FabH, 3-oxoacyl-[acyl-carrier-protein] synthase III (COG0332; EC 2.3.1.41;EC 2.3.1.180): MAP_RS20655 (WP_003879334.1, 335 aa), MAP_RS21600 (WP_003879472.1, 341 aa)
  a fatty acyl-[ACP] + malonyl-[ACP] + H(+) = a 3-oxoacyl-[ACP] + holo-[ACP] + CO2; malonyl-[ACP] + acetyl-CoA + H(+) = 3-oxobutanoyl-[ACP] + CO2 + CoA
- FabG, 3-oxoacyl-[acyl-carrier-protein] reductase (COG1028; EC 1.1.1.100): MAP_RS00410 (WP_003874720.1, 246 aa), MAP_RS01350 (WP_003876984.1, 254 aa), MAP_RS01765 (WP_003877025.1, 285 aa), MAP_RS01780 (WP_003874409.1, 257 aa), MAP_RS02595 (WP_003875665.1, 262 aa), MAP_RS02640 (WP_003875675.1, 265 aa), MAP_RS02645 (WP_003877132.1, 301 aa), MAP_RS02735 (WP_003877140.1, 260 aa), MAP_RS02855 (WP_003875717.1, 304 aa), MAP_RS02935 (WP_003875737.1, 281 aa), MAP_RS02940 (WP_003875738.1, 263 aa), MAP_RS03070 (WP_003875764.1, 249 aa), MAP_RS03405 (WP_003877219.1, 279 aa), MAP_RS03565 (WP_003873040.1, 275 aa), MAP_RS03585 (WP_003877239.1, 268 aa), MAP_RS03625 (WP_003873028.1, 269 aa), MAP_RS03635 (WP_010948942.1, 282 aa), MAP_RS03860 (WP_003877305.1, 233 aa), MAP_RS04415 (WP_003877476.1, 263 aa), MAP_RS06150 (WP_003876102.1, 255 aa), MAP_RS06995 (WP_016706240.1, 297 aa), MAP_RS07010 (WP_003876294.1, 270 aa), MAP_RS07015 (WP_003877785.1, 256 aa), MAP_RS07295 (WP_031350919.1, 268 aa), MAP_RS07300 (WP_003877828.1, 260 aa), MAP_RS07370 (WP_003876395.1, 268 aa), MAP_RS07380 (WP_003876397.1, 282 aa), MAP_RS07400 (WP_003876402.1, 281 aa), MAP_RS07505 (WP_010949225.1, 299 aa), MAP_RS07585 (WP_010949234.1, 290 aa), MAP_RS07960 (WP_003877922.1, 225 aa), MAP_RS08380 (WP_003876629.1, 256 aa), MAP_RS08605 (WP_003876678.1, 253 aa), MAP_RS08685 (WP_003876694.1, 236 aa), MAP_RS08850 (WP_003878018.1, 260 aa), MAP_RS11055 (WP_003878343.1, 1013 aa), MAP_RS11105 (WP_003875947.1, 261 aa), MAP_RS11350 (WP_010949525.1, 3679 aa), MAP_RS12205 (WP_003873166.1, 265 aa), MAP_RS12280 (WP_010949591.1, 249 aa), MAP_RS12290 (WP_003873182.1, 273 aa), MAP_RS12885 (WP_003875554.1, 247 aa), MAP_RS12895 (WP_003875552.1, 278 aa), MAP_RS12905 (WP_003875550.1, 256 aa), MAP_RS13440 (WP_003878507.1, 254 aa), MAP_RS13545 (WP_009975421.1, 280 aa), MAP_RS13945 (WP_003875330.1, 264 aa), MAP_RS13990 (WP_003878571.1, 266 aa), MAP_RS14210 (WP_003875284.1, 276 aa), MAP_RS14215 (WP_003875283.1, 273 aa), MAP_RS14640 (WP_003875196.1, 276 aa), MAP_RS14695 (WP_003875185.1, 259 aa), MAP_RS14985 (WP_003878689.1, 258 aa), MAP_RS15100 (WP_003878703.1, 279 aa), MAP_RS15420 (WP_010949804.1, 273 aa), MAP_RS15970 (WP_010949839.1, 252 aa), MAP_RS16090 (WP_003878803.1, 246 aa), MAP_RS17090 (WP_003878914.1, 282 aa), MAP_RS17105 (WP_003878917.1, 249 aa), MAP_RS17115 (WP_003874595.1, 256 aa), MAP_RS18005 (WP_010949992.1, 260 aa), MAP_RS18025 (WP_003874265.1, 282 aa), MAP_RS18040 (WP_019305757.1, 302 aa), MAP_RS18325 (WP_003874202.1, 287 aa), MAP_RS18375 (WP_003874189.1, 246 aa), MAP_RS18455 (WP_003879083.1, 248 aa), MAP_RS18930 (WP_003879143.1, 454 aa), MAP_RS19215 (WP_003873977.1, 286 aa), MAP_RS19285 (WP_040963265.1, 2088 aa), MAP_RS19900 (WP_003873831.1, 248 aa), MAP_RS21280 (WP_003879429.1, 275 aa), MAP_RS21955 (WP_003874299.1, 273 aa), MAP_RS22010 (WP_003874310.1, 253 aa), MAP_RS23640 (WP_003873067.1, 274 aa)
  a (3R)-hydroxyacyl-[ACP] + NADP(+) = a 3-oxoacyl-[ACP] + NADPH + H(+)
- FabI, Enoyl-[acyl-carrier-protein] reductase (COG0623; EC 1.3.1.9): MAP_RS06155 (WP_003877667.1, 269 aa)
  a 2,3-saturated acyl-[ACP] + NAD(+) = a (2E)-enoyl-[ACP] + NADH + H(+)
- FabB, 3-oxoacyl-[acyl-carrier-protein] synthase (COG0304; EC 2.3.1.41): MAP_RS10155 (WP_010949440.1, 416 aa), MAP_RS10160 (WP_009976446.1, 419 aa), MAP_RS11895 (WP_010949565.1, 3092 aa), MAP_RS17915 (WP_010949979.1, 419 aa)
  a fatty acyl-[ACP] + malonyl-[ACP] + H(+) = a 3-oxoacyl-[ACP] + holo-[ACP] + CO2
- PaaJ, Acetyl-CoA acetyltransferase (COG0183; EC 2.3.1.9): MAP_RS02605 (WP_003875667.1, 386 aa), MAP_RS02660 (WP_010948882.1, 386 aa), MAP_RS02690 (WP_003875685.1, 389 aa), MAP_RS02765 (WP_010948885.1, 397 aa), MAP_RS02770 (WP_003875700.1, 354 aa), MAP_RS03505 (WP_003873052.1, 379 aa), MAP_RS03700 (WP_003873013.1, 384 aa), MAP_RS03750 (WP_003873003.1, 550 aa), MAP_RS04035 (WP_003877323.1, 403 aa), MAP_RS04080 (WP_003877328.1, 381 aa), MAP_RS04550 (WP_003877489.1, 507 aa), MAP_RS06705 (WP_003876232.1, 404 aa), MAP_RS07435 (WP_003876411.1, 400 aa), MAP_RS08720 (WP_003877998.1, 403 aa), MAP_RS10465 (WP_003872430.1, 391 aa), MAP_RS12160 (WP_003873157.1, 381 aa), MAP_RS12275 (WP_003877377.1, 406 aa), MAP_RS12415 (WP_003873206.1, 393 aa), MAP_RS13215 (WP_003875485.1, 389 aa), MAP_RS13485 (WP_003878513.1, 382 aa), MAP_RS14820 (WP_003875158.1, 396 aa), MAP_RS15955 (WP_019306271.1, 398 aa), MAP_RS17155 (WP_003878927.1, 391 aa), MAP_RS18935 (WP_010950066.1, 448 aa), MAP_RS22030 (WP_003874314.1, 388 aa), MAP_RS22060 (WP_010950297.1, 402 aa)
  2 acetyl-CoA = acetoacetyl-CoA + CoA
- FadB, 3-hydroxyacyl-CoA dehydrogenase (COG1250; EC 1.1.1.35): MAP_RS04040 (WP_010948975.1, 715 aa), MAP_RS08725 (WP_010949325.1, 710 aa), MAP_RS20320 (WP_010950182.1, 287 aa)
  a (3S)-3-hydroxyacyl-CoA + NAD(+) = a 3-oxoacyl-CoA + NADH + H(+)
- CaiD, Enoyl-CoA hydratase/carnithine racemase (COG1024; EC 4.2.1.17;EC 4.2.1.149): MAP_RS00775 (WP_003876362.1, 260 aa), MAP_RS01260 (WP_003872607.1, 274 aa), MAP_RS02635 (WP_003877130.1, 251 aa), MAP_RS02800 (WP_003875706.1, 270 aa), MAP_RS02930 (WP_003875736.1, 311 aa), MAP_RS03490 (WP_003873055.1, 254 aa), MAP_RS03975 (WP_003877317.1, 251 aa), MAP_RS04040 (WP_010948975.1, 715 aa), MAP_RS04285 (WP_003872885.1, 243 aa), MAP_RS04475 (WP_019306639.1, 265 aa), MAP_RS04605 (WP_003877495.1, 263 aa), MAP_RS05185 (WP_003872704.1, 263 aa), MAP_RS05190 (WP_003872703.1, 345 aa), MAP_RS06090 (WP_003876089.1, 269 aa), MAP_RS07540 (WP_003877871.1, 283 aa), MAP_RS07565 (WP_003877873.1, 290 aa), MAP_RS08105 (WP_003876559.1, 249 aa), MAP_RS08545 (WP_003876663.1, 257 aa), MAP_RS08725 (WP_010949325.1, 710 aa), MAP_RS11755 (WP_003877431.1, 256 aa), MAP_RS12190 (WP_003873163.1, 274 aa), MAP_RS12215 (WP_003877383.1, 296 aa), MAP_RS12225 (WP_003877382.1, 273 aa), MAP_RS12230 (WP_003873171.1, 270 aa), MAP_RS12235 (WP_011724236.1, 268 aa), MAP_RS13450 (WP_003878509.1, 270 aa), MAP_RS13480 (WP_003875428.1, 263 aa), MAP_RS14005 (WP_003875318.1, 293 aa), MAP_RS14320 (WP_003875262.1, 273 aa), MAP_RS14860 (WP_003878669.1, 249 aa), MAP_RS15830 (WP_042632829.1, 254 aa), MAP_RS15995 (WP_003878794.1, 260 aa), MAP_RS18720 (WP_003879111.1, 320 aa), MAP_RS18760 (WP_003874078.1, 261 aa), MAP_RS20135 (WP_003879281.1, 272 aa), MAP_RS20255 (WP_003873760.1, 303 aa), MAP_RS21215 (WP_003873547.1, 312 aa), MAP_RS21225 (WP_003873545.1, 255 aa)
  (1) a 4-saturated-(3S)-3-hydroxyacyl-CoA = a (3E)-enoyl-CoA + H2O. (2) a (3S)-3-hydroxyacyl-CoA = a (2E)-enoyl-CoA + H2O; (R)-carnitinyl-CoA = crotonobetainyl-CoA + H2O
- CaiA, Acyl-CoA dehydrogenase (COG1960; EC 1.3.99.-): MAP_RS00175 (WP_003875500.1, 460 aa), MAP_RS00760 (WP_003876359.1, 403 aa), MAP_RS01125 (WP_003876954.1, 589 aa), MAP_RS01345 (WP_003876983.1, 427 aa), MAP_RS02515 (WP_003875649.1, 707 aa), MAP_RS02540 (WP_003875654.1, 394 aa), MAP_RS02570 (WP_003875660.1, 319 aa), MAP_RS02575 (WP_003875661.1, 314 aa), MAP_RS02580 (WP_003875662.1, 381 aa), MAP_RS02590 (WP_003875664.1, 382 aa), MAP_RS02670 (WP_003877134.1, 356 aa), MAP_RS02675 (WP_003875682.1, 387 aa), MAP_RS02845 (WP_003877154.1, 392 aa), MAP_RS03480 (WP_003877229.1, 301 aa), MAP_RS03485 (WP_003873056.1, 360 aa), MAP_RS03645 (WP_015632693.1, 391 aa), MAP_RS03655 (WP_003873022.1, 272 aa), MAP_RS03695 (WP_003873014.1, 388 aa), MAP_RS03820 (WP_003877273.1, 332 aa), MAP_RS03825 (WP_003877274.1, 391 aa), MAP_RS04140 (WP_003877338.1, 642 aa), MAP_RS04610 (WP_003872817.1, 388 aa), MAP_RS04625 (WP_003877496.1, 382 aa), MAP_RS05535 (WP_003877606.1, 403 aa), MAP_RS06080 (WP_010949111.1, 609 aa), MAP_RS07365 (WP_003876394.1, 394 aa), MAP_RS07415 (WP_003876407.1, 392 aa), MAP_RS07420 (WP_003877849.1, 378 aa), MAP_RS07905 (WP_003877913.1, 391 aa), MAP_RS08415 (WP_003877964.1, 394 aa), MAP_RS08715 (WP_003876700.1, 387 aa), MAP_RS08895 (WP_003876720.1, 415 aa), MAP_RS08945 (WP_003876730.1, 355 aa), MAP_RS10280 (WP_003878212.1, 389 aa), MAP_RS10680 (WP_010949479.1, 650 aa), MAP_RS11335 (WP_003875901.1, 386 aa), MAP_RS11340 (WP_003875900.1, 368 aa), MAP_RS11785 (WP_003877427.1, 388 aa), MAP_RS11980 (WP_003877409.1, 356 aa), MAP_RS11985 (WP_003877408.1, 365 aa), MAP_RS11990 (WP_019305792.1, 385 aa), MAP_RS11995 (WP_003873127.1, 311 aa), MAP_RS12035 (WP_003873135.1, 413 aa), MAP_RS12040 (WP_003873136.1, 382 aa), MAP_RS12165 (WP_003873158.1, 397 aa), MAP_RS12170 (WP_003873159.1, 348 aa), MAP_RS12265 (WP_003873177.1, 397 aa), MAP_RS12285 (WP_003873181.1, 397 aa), MAP_RS13190 (WP_003875490.1, 394 aa), MAP_RS13205 (WP_003875487.1, 373 aa), MAP_RS13525 (WP_003875419.1, 385 aa), MAP_RS13530 (WP_003878516.1, 366 aa), MAP_RS14815 (WP_003878663.1, 418 aa), MAP_RS15965 (WP_003878787.1, 721 aa), MAP_RS16000 (WP_003878795.1, 431 aa), MAP_RS16360 (WP_003874836.1, 463 aa), MAP_RS16365 (WP_003878839.1, 401 aa), MAP_RS16400 (WP_004571434.1, 412 aa), MAP_RS16630 (WP_003874781.1, 317 aa), MAP_RS17440 (WP_003878960.1, 389 aa), MAP_RS18185 (WP_003879057.1, 431 aa), MAP_RS18340 (WP_003879071.1, 406 aa), MAP_RS18415 (WP_010950024.1, 391 aa), MAP_RS18725 (WP_029244979.1, 382 aa), MAP_RS18815 (WP_003874066.1, 569 aa), MAP_RS18945 (WP_003879144.1, 611 aa), MAP_RS19055 (WP_003874014.1, 733 aa), MAP_RS19890 (WP_003879262.1, 382 aa), MAP_RS19895 (WP_003879263.1, 398 aa), MAP_RS21210 (WP_010950247.1, 532 aa), MAP_RS21620 (WP_010950270.1, 386 aa)
- AcpP, Acyl carrier protein (COG0236): MAP_RS00135 (WP_003872109.1, 87 aa), MAP_RS01105 (WP_003872577.1, 1791 aa), MAP_RS06305 (WP_223882452.1, 4019 aa), MAP_RS06960 (WP_003877775.1, 1984 aa), MAP_RS07215 (WP_010949191.1, 6384 aa), MAP_RS07915 (WP_019306489.1, 101 aa), MAP_RS09140 (WP_010949361.1, 4170 aa), MAP_RS10150 (WP_003872368.1, 115 aa), MAP_RS11350 (WP_010949525.1, 3679 aa), MAP_RS19285 (WP_040963265.1, 2088 aa)
Not found in this genome: AccB (COG0511), FabA (COG0764)
